UDP-N-acetyl-alpha-D-glucosamine biosynthesis in Lentibacillus halodurans

Class: Nucleotide-sugar biosynthesis. Proteins placed by automatic annotation (unreviewed entries).

Sub-pathway: UDP-N-acetyl-alpha-D-glucosamine from N-acetyl-alpha-D-glucosamine 1-phosphate
Step 1 of 1: UDP-N-acetylglucosamine diphosphorylase (EC 2.7.7.23); glucosamine-1-phosphate N-acetyltransferase (EC 2.3.1.157). Genes: glmU (SAMN04488072_11558, A0A1I1A148)
  N-acetyl-alpha-D-glucosamine 1-phosphate + UTP + H(+) = UDP-N-acetyl-alpha-D-glucosamine + diphosphate [RHEA:13509]
  alpha-D-glucosamine 1-phosphate + acetyl-CoA = N-acetyl-alpha-D-glucosamine 1-phosphate + CoA + H(+) [RHEA:13725]
